A KEGG organism pathway
Organism: Streptomyces tuirus (Prokaryotes > Bacteria > Actinomycetota > Streptomyces)
The steps and any description are KEGG's general ones. This genome's genes are matched to them by orthology.

[Genes]
* secD (GCM10017668_10840): protein translocase subunit SecD [K03072]
* GCM10017668_67730: protein translocase subunit SecDF [K12257]
* secF (GCM10017668_10830): protein translocase subunit SecF [K03074]
* secE (GCM10017668_42260): protein translocase subunit SecE [K03073]
* secG (GCM10017668_15530): protein-export membrane protein SecG [K03075]
* secY (GCM10017668_42680): protein translocase subunit SecY [K03076]
* GCM10017668_10850: preprotein translocase subunit YajC [K03210]
* GCM10017668_25680: membrane protein [K03217]
* yidC (GCM10017668_34970): membrane protein insertase YidC [K03217]
* secA (GCM10017668_26990): protein translocase subunit SecA [K03070; EC 7.4.2.8]
* ftsY (GCM10017668_50970): signal recognition particle receptor FtsY [K03110]
* GCM10017668_23700: hypothetical protein [K03071]
* ffh (GCM10017668_51030): signal recognition particle protein [K03106; EC 3.6.5.4]
* tatA (GCM10017668_12080): Sec-independent protein translocase protein TatA [K03116]
* GCM10017668_63440: hypothetical protein [K03116]
* tatB (GCM10017668_46710): sec-independent protein translocase protein TatB [K03117]
* tatC (GCM10017668_12070): Sec-independent protein translocase protein TatC [K03118]

This pathway is Bacterial secretion system - Streptomyces tuirus.
KEGG pathway stui03070
Class: Environmental Information Processing > Membrane transport
